Pathway: Carbon fixation pathways in prokaryotes - Cellvibrio japonicus
KEGG pathway cja00720
Organism: Cellvibrio japonicus (Prokaryotes > Bacteria > other Gammaproteobacteria > Cellvibrio)
Genes are placed on KEGG's reference pathway by orthology. The organism may not use every step.
Class: Metabolism > Energy metabolism

## Reductive citrate cycle (Arnon-Buchanan cycle) (module M00173, partly present)
1) Acetyl-CoA => Pyruvate. Reaction R01196 or R10866. No gene is listed for this step.
2) Pyruvate => Phosphoenolpyruvate. Reaction R00199 or R00206. No gene is listed for this step.
3) Phosphoenolpyruvate => Oxaloacetate. Orthophosphate + Oxaloacetate <=> H2O + Phosphoenolpyruvate + CO2 (R00345, EC 4.1.1.31). Catalysed by phosphoenolpyruvate carboxylase: ppc (CJA_2950).
4) Oxaloacetate => (S)-Malate. (S)-Malate + NAD+ <=> Oxaloacetate + NADH + H+ (R00342, EC 1.1.1.37). Catalysed by malate dehydrogenase: mdh (CJA_1983).
5) (S)-Malate <=> Fumarate. (S)-Malate <=> Fumarate + H2O (R01082, EC 4.2.1.2). Catalysed by fumarate hydratase, class I: CJA_2642; fumarate hydratase, class II: fumC (CJA_2300).
6) Fumarate <=> Succinate. Quinone + Succinate <=> Hydroquinone + Fumarate (R02164, EC 1.3.5.1). Catalysed by succinate dehydrogenase flavoprotein subunit: sdhA (CJA_1503); succinate dehydrogenase iron-sulfur subunit: sdhB (CJA_1504); succinate dehydrogenase cytochrome b subunit: CJA_1501; succinate dehydrogenase membrane anchor subunit: CJA_1502.
7) Succinate => Succinyl-CoA. ATP + Succinate + CoA <=> ADP + Orthophosphate + Succinyl-CoA (R00405, EC 6.2.1.5). Catalysed by succinyl-CoA synthetase alpha subunit: CJA_1510; succinyl-CoA synthetase beta subunit: sucC (CJA_1508).
8) Succinyl-CoA => 2-Oxoglutarate. Reaction R01197. No gene is listed for this step.
9) 2-Oxoglutarate => Isocitrate. Isocitrate + NADP+ <=> 2-Oxoglutarate + CO2 + NADPH + H+ (R00267, EC 1.1.1.42). Catalysed by isocitrate dehydrogenase: CJA_2571.
10) Isocitrate => cis-Aconitate. Isocitrate <=> cis-Aconitate + H2O (R01900, EC 4.2.1.3). Catalysed by aconitate hydratase 2 / 2-methylisocitrate dehydratase: acnB (CJA_2001).
11) cis-Aconitate => Citrate. Citrate <=> cis-Aconitate + H2O (R01325, EC 4.2.1.3). Catalysed by aconitate hydratase 2 / 2-methylisocitrate dehydratase: acnB.
12) Citrate => (3S)-Citryl-CoA. Reaction R01322. No gene is listed for this step.
13) (3S)-Citryl-CoA => Oxaloacetate + Acetyl-CoA. Reaction R00354. No gene is listed for this step.

## Further reactions
  Acetyl-CoA => Malonyl-CoA. ATP + Acetyl-CoA + HCO3- <=> ADP + Orthophosphate + Malonyl-CoA (R00742, EC 6.4.1.2). Catalysed by acetyl-CoA carboxylase, biotin carboxylase subunit: accC (CJA_2741); acetyl-CoA carboxylase carboxyl transferase subunit alpha: accA (CJA_1129); acetyl-CoA carboxylase carboxyl transferase subunit beta: accD (CJA_1753); acetyl-CoA carboxylase biotin carboxyl carrier protein: accB (CJA_2740).
  10-Formyltetrahydrofolate => 5,10-Methenyltetrahydrofolate. 5,10-Methenyltetrahydrofolate + H2O <=> 10-Formyltetrahydrofolate + H+ (R01655, EC 3.5.4.9). Catalysed by methylenetetrahydrofolate dehydrogenase (NADP+) / methenyltetrahydrofolate cyclohydrolase: folD (CJA_1964).
  5,10-Methenyltetrahydrofolate => 5,10-Methylenetetrahydrofolate. 5,10-Methylenetetrahydrofolate + NADP+ <=> 5,10-Methenyltetrahydrofolate + NADPH (R01220, EC 1.5.1.5). Catalysed by methylenetetrahydrofolate dehydrogenase (NADP+) / methenyltetrahydrofolate cyclohydrolase: folD.
  5,10-Methylenetetrahydrofolate => 5-Methyltetrahydrofolate. 5-Methyltetrahydrofolate + NAD+ <=> 5,10-Methylenetetrahydrofolate + NADH + H+ (R07168, EC 1.5.1.54). Catalysed by methylenetetrahydrofolate reductase (NADH): metF (CJA_0205).
  Acetate => Acetyl-CoA. ATP + Acetate + CoA <=> AMP + Diphosphate + Acetyl-CoA (R00235, EC 6.2.1.1). Catalysed by acetyl-CoA synthetase: acsA (CJA_2972).
